CTP biosynthesis via de novo pathway in candidate division MSBL1 archaeon SCGC-AAA259I09

Class: Pyrimidine metabolism. Proteins placed by automatic annotation (unreviewed entries).

Sub-pathway: CTP from UDP
Step 2 of 2: CTP synthase (glutamine hydrolyzing) (EC 6.3.4.2). Genes: AKJ37_01290 (A0A133UV96)
  UTP + L-glutamine + ATP + H2O = CTP + L-glutamate + ADP + phosphate + 2 H(+) [RHEA:26426]
